CTP biosynthesis via salvage pathway in Deinococcus yavapaiensis KR-236

Class: Pyrimidine metabolism. Proteins placed by automatic annotation (unreviewed entries).

Sub-pathway: CTP from cytidine
Step 1 of 3: uridine/cytidine kinase (EC 2.7.1.48). Genes: udk (DES52_106176, A0A318SAL1)
  cytidine + ATP = CMP + ADP + H(+) [RHEA:24674]
  uridine + ATP = UMP + ADP + H(+) [RHEA:16825]
